Organism: Sinorhizobium sojae CCBAU 05684. Proteins placed by automatic annotation (unreviewed entries).

Sub-pathway: L-homocysteine from O-succinyl-L-homoserine
Step 1 of 1. Genes: metZ (SJ05684_c01300, A0A249P6P1)
  O-succinyl-L-homoserine + hydrogen sulfide = L-homocysteine + succinate [RHEA:27826]

Sub-pathway: L-homoserine from L-aspartate
Step 1 of 3: aspartate kinase (EC 2.7.2.4). Genes: SJ05684_c26290 (A0A249PE86)
  L-aspartate + ATP = 4-phospho-L-aspartate + ADP [RHEA:23776]
Step 2 of 3: aspartate-semialdehyde dehydrogenase (EC 1.2.1.11). Genes: asd (SJ05684_c33390, A0A249PFQ2)
  L-aspartate 4-semialdehyde + phosphate + NADP(+) = 4-phospho-L-aspartate + NADPH + H(+) [RHEA:24284]

Sub-pathway: L-methionine from L-homocysteine (MetH route)
Step 1 of 1: methionine synthase (EC 2.1.1.13). Genes: SJ05684_c30050 (A0A249PGM7)
  (6S)-5-methyl-5,6,7,8-tetrahydrofolate + L-homocysteine = (6S)-5,6,7,8-tetrahydrofolate + L-methionine [RHEA:11172]

Sub-pathway: O-acetyl-L-homoserine from L-homoserine
Step 1 of 1: homoserine O-acetyltransferase (EC 2.3.1.31). Genes: metAA (SJ05684_c31900, A0A249PF89)
  L-homoserine + acetyl-CoA = O-acetyl-L-homoserine + CoA [RHEA:13701]

Not placed at a step:
Other members. Genes: SJ05684_c14080 (A0A249PAS4), SJ05684_b54590 (A0A249PKK6)

Pathway: L-methionine biosynthesis via de novo pathway (amino-acid biosynthesis) in Sinorhizobium sojae CCBAU 05684.
